Pathway: Tyrosine metabolism - Pochonia chlamydosporia
KEGG pathway pchm00350
Organism: Pochonia chlamydosporia (Eukaryotes > Fungi > Ascomycetes > Sordariomycetes)
Genes are placed on KEGG's reference pathway by orthology. The organism may not use every step.
Only part of this genome's gene assignments is listed here.
Class: Metabolism > Amino acid metabolism

Tyrosine degradation, tyrosine => homogentisate (module M00044, complete in this genome)
1. L-Tyrosine => 3-(4-Hydroxyphenyl)pyruvate. L-Tyrosine + 2-Oxoglutarate <=> 3-(4-Hydroxyphenyl)pyruvate + L-Glutamate (R00734, EC 2.6.1.1, 2.6.1.5, 2.6.1.57, 2.6.1.9). Catalysed by histidinol-phosphate aminotransferase: VFPPC_09026, VFPPC_10348; aromatic amino acid aminotransferase I / 2-aminoadipate transaminase: VFPPC_16183; aspartate aminotransferase, cytoplasmic: VFPPC_05231; aspartate aminotransferase, mitochondrial: VFPPC_01086; bifunctional aspartate aminotransferase and glutamate/aspartate-prephenate aminotransferase: VFPPC_10485. Alternatively: L-Tyrosine + H2O + Oxygen <=> 3-(4-Hydroxyphenyl)pyruvate + Ammonia + Hydrogen peroxide (R00729, EC 1.4.3.2). Catalysed by L-amino-acid oxidase: VFPPC_04412, VFPPC_11256.
2. 3-(4-Hydroxyphenyl)pyruvate => Homogentisate. 3-(4-Hydroxyphenyl)pyruvate + Oxygen <=> Homogentisate + CO2 (R02521, EC 1.13.11.27). Catalysed by 4-hydroxyphenylpyruvate dioxygenase: VFPPC_15259.
3. Homogentisate => 4-Maleylacetoacetate. Homogentisate + Oxygen <=> 4-Maleylacetoacetate (R02519, EC 1.13.11.5). Catalysed by homogentisate 1,2-dioxygenase: VFPPC_01270, VFPPC_08542.
4. 4-Maleylacetoacetate <=> 4-Fumarylacetoacetate (R03181, EC 5.2.1.2). Catalysed by maleylacetoacetate isomerase: VFPPC_03227.
5. 4-Fumarylacetoacetate => Acetoacetate + Fumarate. Acetoacetate + Fumarate <=> 4-Fumarylacetoacetate + H2O (R01364, EC 3.7.1.2). Catalysed by fumarylacetoacetase: VFPPC_03228.

Catecholamine biosynthesis, tyrosine => dopamine => noradrenaline => adrenaline (module M00042, partly present)
1. L-Tyrosine => 3,4-Dihydroxy-L-phenylalanine. L-Tyrosine + Oxygen <=> 3,4-Dihydroxy-L-phenylalanine + H2O (R00731, EC 1.14.18.1). Catalysed by tyrosinase: VFPPC_00193, VFPPC_12090.
2. 3,4-Dihydroxy-L-phenylalanine => Dopamine. 3,4-Dihydroxy-L-phenylalanine <=> Dopamine + CO2 (R02080, EC 4.1.1.28). Catalysed by aromatic-L-amino-acid/L-tryptophan decarboxylase: VFPPC_03605.
3. Dopamine => L-Noradrenaline. Reaction R02535.
4. L-Noradrenaline => L-Adrenaline. Reaction R02533.

Further reactions
5,6-Dihydroxyindole => Indole-5,6-quinone. 2 5,6-Dihydroxyindole + Oxygen <=> 2 Indole-5,6-quinone + 2 H2O (R04884, EC 1.14.18.1). Catalysed by tyrosinase: VFPPC_00193, VFPPC_12090.
L-Tyrosine => Tyramine. L-Tyrosine <=> Tyramine + CO2 (R00736, EC 4.1.1.28). Catalysed by aromatic-L-amino-acid/L-tryptophan decarboxylase: VFPPC_03605.
Tyramine => 4-Hydroxyphenylacetaldehyde. Tyramine + H2O + Oxygen <=> 4-Hydroxyphenylacetaldehyde + Ammonia + Hydrogen peroxide (R02382, EC 1.4.3.21, 1.4.3.4). Catalysed by monoamine oxidase: VFPPC_04894, VFPPC_05708, VFPPC_10257, VFPPC_17893; primary-amine oxidase: VFPPC_05198, VFPPC_09676, VFPPC_10119, VFPPC_10141, VFPPC_10828, VFPPC_14646, VFPPC_16280, VFPPC_17631.
2,5-Dihydroxybenzoate => Maleylpyruvate. 2,5-Dihydroxybenzoate + Oxygen <=> Maleylpyruvate (R02656, EC 1.13.11.4). Catalysed by gentisate 1,2-dioxygenase: VFPPC_06135, VFPPC_10395.
3-Fumarylpyruvate => Pyruvate + Fumarate. 3-Fumarylpyruvate + H2O <=> Fumarate + Pyruvate (R01085, EC 3.7.1.5). Catalysed by acylpyruvate hydrolase: VFPPC_15082.
L-Tyrosine => Dopaquinone. 3,4-Dihydroxy-L-phenylalanine + L-Tyrosine + Oxygen <=> Dopaquinone + 3,4-Dihydroxy-L-phenylalanine + H2O (R02078, EC 1.14.18.1). Catalysed by tyrosinase: VFPPC_00193, VFPPC_12090.
2,4-Dihydroxyhept-2-enedioate => Succinate semialdehyde. Succinate semialdehyde + Pyruvate <=> 2,4-Dihydroxyhept-2-enedioate (R01647, EC 4.1.2.52). Catalysed by 4-hydroxy-2-oxoheptanedioate aldolase: VFPPC_08691, VFPPC_09176, VFPPC_10185.
Succinate semialdehyde => Succinate. Succinate semialdehyde + NAD+ + H2O <=> Succinate + NADH + H+ (R00713, EC 1.2.1.16). Catalysed by succinate-semialdehyde dehydrogenase / glutarate-semialdehyde dehydrogenase: VFPPC_01759, VFPPC_06537, VFPPC_08427.
Succinate semialdehyde => Succinate. Succinate semialdehyde + NADP+ + H2O <=> Succinate + NADPH + H+ (R00714, EC 1.2.1.16, 1.2.1.79). Catalysed by succinate-semialdehyde dehydrogenase / glutarate-semialdehyde dehydrogenase: VFPPC_01759, VFPPC_06537, VFPPC_08427.
Dopamine => 3,4-Dihydroxyphenylacetaldehyde. Dopamine + H2O + Oxygen <=> 3,4-Dihydroxyphenylacetaldehyde + Ammonia + Hydrogen peroxide (R04300, EC 1.4.3.21, 1.4.3.4). Catalysed by monoamine oxidase: VFPPC_04894, VFPPC_05708, VFPPC_10257, VFPPC_17893; primary-amine oxidase: VFPPC_05198, VFPPC_09676, VFPPC_10119, VFPPC_10141, VFPPC_10828, VFPPC_14646, VFPPC_16280, VFPPC_17631.
3-Methoxytyramine => 3-Methoxy-4-hydroxyphenylacetaldehyde. 3-Methoxytyramine + H2O + Oxygen <=> 3-Methoxy-4-hydroxyphenylacetaldehyde + Hydrogen peroxide + Ammonia (R04890, EC 1.4.3.4). Catalysed by monoamine oxidase: VFPPC_04894, VFPPC_05708, VFPPC_10257, VFPPC_17893.
L-Noradrenaline => 3,4-Dihydroxymandelaldehyde. L-Noradrenaline + H2O + Oxygen <=> 3,4-Dihydroxymandelaldehyde + Ammonia + Hydrogen peroxide (R02532, EC 1.4.3.4). Catalysed by monoamine oxidase: VFPPC_04894, VFPPC_05708, VFPPC_10257, VFPPC_17893.
L-Normetanephrine => 3-Methoxy-4-hydroxyphenylglycolaldehyde. L-Normetanephrine + H2O + Oxygen <=> 3-Methoxy-4-hydroxyphenylglycolaldehyde + Ammonia + Hydrogen peroxide (R04893, EC 1.4.3.4). Catalysed by monoamine oxidase: VFPPC_04894, VFPPC_05708, VFPPC_10257, VFPPC_17893.
L-Adrenaline => 3,4-Dihydroxymandelaldehyde. L-Adrenaline + H2O + Oxygen <=> 3,4-Dihydroxymandelaldehyde + Methylamine + Hydrogen peroxide (R02919, EC 1.4.3.4). Catalysed by monoamine oxidase: VFPPC_04894, VFPPC_05708, VFPPC_10257, VFPPC_17893.
L-Metanephrine => 3-Methoxy-4-hydroxyphenylglycolaldehyde. L-Metanephrine + H2O + Oxygen <=> 3-Methoxy-4-hydroxyphenylglycolaldehyde + Hydrogen peroxide + Methylamine (R04894, EC 1.4.3.4). Catalysed by monoamine oxidase: VFPPC_04894, VFPPC_05708, VFPPC_10257, VFPPC_17893.
3,4-Dihydroxyphenylethyleneglycol <=> 3,4-Dihydroxymandelaldehyde. 3,4-Dihydroxyphenylethyleneglycol + NAD+ <=> 3,4-Dihydroxymandelaldehyde + NADH + H+ (R04880, EC 1.1.1.1). Catalysed by S-(hydroxymethyl)glutathione dehydrogenase / alcohol dehydrogenase: VFPPC_18103; alcohol dehydrogenase, propanol-preferring: VFPPC_01046, VFPPC_03898, VFPPC_05706, VFPPC_06540, VFPPC_10725.

Modules complete in this genome
Tyrosine degradation, tyrosine => homogentisate (M00044)
